EMBL GEMs Desulfosporosinus youngiae DSM 17734: Reactions with no subsystem
Organism: Desulfosporosinus youngiae DSM 17734
28 reactions and 21 genes.

1. Alcohol dehydrogenase (propanol) (ALCD3), EC 1.1.1.202
   Nicotinamide adenine dinucleotide + 1-Propanol <=> H+ + Nicotinamide adenine dinucleotide - reduced + Propanal  (cytosol)
   Genes: WP_007780620.1

2. Arsenate reductase (thioredoxin) (ASR2), EC 1.20.4.4
   Arsenate + Reduced thioredoxin => Arsenite + H2O + Oxidized thioredoxin  (cytosol)
   Genes: WP_007781386.1

3. 4 carboxymuconolactone decarboxylase (CMLDC), EC 4.1.1.44
   4-Carboxymuconolactone => CO2 + H+ + 5-Oxo-4,5-dihydrofuran-2-acetate  (cytosol)
   Genes: WP_007781334.1

4. 3 hydroxyacyl CoA dehydratase  3 hydroxydodecanoyl CoA (ECOAH5_2)
   (S)-3-Hydroxydodecanoyl-CoA <=> H2O + Trans Dodec 2 enoyl CoA  (cytosol)
   Genes: WP_007781833.1

5. 3 hydroxyacyl CoA dehydrogenase  acetoacetyl CoA (HACD1_2)
   Acetoacetyl-CoA + H+ + Nicotinamide adenine dinucleotide - reduced <=> Nicotinamide adenine dinucleotide + S 3 Hydroxybutyryl CoA  (cytosol)
   Genes: WP_007781219.1 or WP_007785322.1

6. 3 hydroxyacyl CoA dehydratase  3 hydroxybutanoyl CoA (ECOAH1_2)
   S 3 Hydroxybutyryl CoA <=> Crotonoyl-CoA + H2O  (cytosol)
   Genes: WP_007781833.1

7. IMP cyclohydrolase (ICH), EC 3.5.4.10
   5-Formamido-1-(5-phospho-D-ribosyl)imidazole-4-carboxamide => H2O + IMP  (cytosol)
   Genes: WP_007779280.1

8. Acetohydroxy acid isomeroreductase (KARA1i), EC 1.1.1.86
   (S)-2-Acetolactate + H+ + Nicotinamide adenine dinucleotide phosphate - reduced => (R)-2,3-Dihydroxy-3-methylbutanoate + Nicotinamide adenine dinucleotide phosphate  (cytosol)
   Genes: WP_007784702.1

9. 3-ketoacyl-CoA thiolase (KAT2), EC 2.3.1.9
   3-Oxohexanoyl-CoA + Coenzyme A => Acetyl-CoA + Butanoyl-CoA  (cytosol)
   Genes: WP_007785386.1

10. Pyruvate synthase (POR_2)
   Coenzyme A + Pyruvate + Ferredoxin (oxidized form 4:2) <=> Acetyl-CoA + CO2 + H+ + Ferredoxin (reduced form 4:2)  (cytosol)
   Genes: WP_007777884.1

11. Ferredoxin : nadp reductase (FRNDPR2r_1)
   H+ + Nicotinamide adenine dinucleotide - reduced + 2 Nicotinamide adenine dinucleotide phosphate + Ferredoxin (reduced form 4:2) => Nicotinamide adenine dinucleotide + 2 Nicotinamide adenine dinucleotide phosphate - reduced + Ferredoxin (oxidized form 4:2)  (cytosol)
   Genes: WP_007780021.1

12. Acetaldehyde:ferredoxin oxidoreductase (AOR_CL)
   Acetaldehyde + H2O + Ferredoxin (oxidized form 4:2) => Acetate + 3 H+ + Ferredoxin (reduced form 4:2)  (cytosol)
   Genes: WP_007781299.1

13. Oxygen Independent coproporphyrinogen-III oxidase (CPPPGOAN2_1)
   2 S-Adenosyl-L-methionine + Coproporphyrinogen III + 2 Nicotinamide adenine dinucleotide phosphate - reduced + 2 Ferredoxin (oxidized form 4:2) => 2 CO2 + 2 5'-Deoxyadenosine + 2 H+ + 2 L-Methionine + 2 Nicotinamide adenine dinucleotide phosphate + Protoporphyrinogen IX + 2 Ferredoxin (reduced form 4:2)  (cytosol)
   Genes: WP_007786778.1

14. Biomass reaction (Growth)
   0.000215957 10-Formyltetrahydrofolate + 0.497466 L-Alanine + 0.000215957 S-Adenosyl-L-methionine + 0.286451 L-Arginine + 0.233442 L-Asparagine + 0.233442 L-Aspartate + 52.4155 ATP + 0.00504062 Calcium + 0.00504062 Chloride + 0.000557809 Coenzyme A + 9.68419e-05 Co2+ + 0.129292 CTP + 0.000686609 Cu2+ + 0.0886878 L-Cysteine + 0.0253397 DATP + 0.0261638 DCTP + 0.0261638 DGTP + 0.0253397 DTTP + 0.000215957 Flavin adenine dinucleotide oxidized + 0.00650293 Fe2+ + 0.00756142 Fe3+ + 0.254849 L-Glutamine + 0.254849 L-Glutamate + 0.59329 Glycine + 0.208303 GTP + 47.0666 H2O + 0.0917461 L-Histidine + 0.281354 L-Isoleucine + 0.189029 Potassium + 0.436303 L-Leucine + 0.332324 L-Lysine + 0.148832 L-Methionine + 0.00840103 Magnesium + 0.000215957 5,10-Methylenetetrahydrofolate + 0.000669178 Mn2+ + 9.68419e-05 Menaquinol 8 + 0.00177318 Nicotinamide adenine dinucleotide + 0.000432883 Nicotinamide adenine dinucleotide phosphate + 0.179414 L-Phenylalanine + 0.214074 L-Proline + 0.000215957 Pyridoxal 5'-phosphate + 0.000215957 Riboflavin + 0.208977 L-Serine + 0.004201 Sulfate + 0.000215957 5,6,7,8-Tetrahydrofolate + 0.000215957 Thiamine diphosphate + 0.245675 L-Threonine + 0.0550478 L-Tryptophan + 0.133541 L-Tyrosine + 0.0968419 Undecaprenyl-diphospho-N-acetylmuramoyl-(N-acetylglucosamine)-L-ala-D-glu-meso-2,6-diaminopimeloyl-D-ala-D-ala + 0.139553 UTP + 0.409798 L-Valine + 0.000330231 Zinc => 52.2462 ADP + 52.2462 H+ + 52.242 Phosphate + 0.749462 Diphosphate  (cytosol)

15. 3-ketoacyl-CoA thiolase (KAT3), EC 2.3.1.9
   3-Oxooctanoyl-CoA + Coenzyme A => Acetyl-CoA + Hexanoyl-CoA (n-C6:0CoA)  (cytosol)
   Genes: WP_007785386.1

16. 3-ketoacyl-CoA thiolase (KAT4), EC 2.3.1.9
   3-Oxodecanoyl-CoA + Coenzyme A => Acetyl-CoA + Octanoyl-CoA (n-C8:0CoA)  (cytosol)
   Genes: WP_007785386.1

17. 3-ketoacyl-CoA thiolase (KAT5), EC 2.3.1.9
   3-Oxododecanoyl-CoA + Coenzyme A => Acetyl-CoA + Decanoyl-CoA (n-C10:0CoA)  (cytosol)
   Genes: WP_007785386.1

18. 3-ketoacyl-CoA thiolase (KAT6), EC 2.3.1.9
   3-Oxotetradecanoyl-CoA + Coenzyme A => Acetyl-CoA + Dodecanoyl-CoA (n-C12:0CoA)  (cytosol)
   Genes: WP_007785386.1

19. 3-ketoacyl-CoA thiolase (KAT7), EC 2.3.1.9
   3-Oxohexadecanoyl-CoA + Coenzyme A => Acetyl-CoA + Tetradecanoyl-CoA (n-C14:0CoA)  (cytosol)
   Genes: WP_007785386.1

20. NADH oxidase (NOX), EC 1.6.3.3
   H+ + Nicotinamide adenine dinucleotide - reduced + O2 => Hydrogen peroxide + Nicotinamide adenine dinucleotide  (cytosol)
   Genes: WP_007785427.1 and WP_042338837.1

21. OP4ENH3, EC 4.2.1.80
   H2O + 2-Oxopent-4-enoate => 4-Hydroxy-2-oxopentanoate  (cytosol)
   Genes: WP_007778200.1

22. HOPNTAL3, EC 4.1.3.39
   4-Hydroxy-2-oxopentanoate => Acetaldehyde + Pyruvate  (cytosol)
   Genes: WP_007778206.1

23. Phosphoglycerate kinase (PGK_1)
   3-Phospho-D-glyceroyl phosphate + ADP <=> 3-Phospho-D-glycerate + ATP  (cytosol)
   Genes: WP_007787478.1

24. Phosphoglycerate mutase (PGM_1), EC 5.4.2.12
   3-Phospho-D-glycerate <=> D-Glycerate 2-phosphate  (cytosol)
   Genes: WP_007787476.1

25. SCYSSL (SCYSSL_1)
   2 Reduced glutathione + S-Sulfo-L-cysteine <=> L-Cysteine + Oxidized glutathione + H+ + Sulfite  (cytosol)

26. Cysteine lyase (nadph) (CYSLY3)
   L-Cysteine + H+ + Nicotinamide adenine dinucleotide phosphate - reduced => L-Alanine + Hydrogen sulfide + Nicotinamide adenine dinucleotide phosphate  (cytosol)
   Genes: WP_007783438.1

27. Cysteine transaminase irreversible (CYSTAi), EC 2.6.1.3
   L-Glutamate + Mercaptopyruvate => 2-Oxoglutarate + L-Cysteine  (cytosol)

28. LL-diaminopimelate aminotransferase (DAPNH4T), EC 2.6.1.83
   LL-2,6-Diaminoheptanedioate + 2-Oxoglutarate => L-Glutamate + H+ + H2O + 2,3,4,5-Tetrahydrodipicolinate  (cytosol)
   Genes: WP_007779160.1